L-methionine biosynthesis via salvage pathway in Brevibacillus centrosporus

Class: Amino-acid biosynthesis. Proteins placed by automatic annotation (unreviewed entries).

Sub-pathway: S-methyl-5-thio-alpha-D-ribose 1-phosphate from S-methyl-5'-thioadenosine (hydrolase route)
Step 2 of 2: S-methyl-5-thioribose kinase (EC 2.7.1.100). Genes: mtnK (SAMN05518846_11481, A0A1I4A043)
  5-(methylsulfanyl)-D-ribose + ATP = 5-(methylsulfanyl)-alpha-D-ribose 1-phosphate + ADP + H(+) [RHEA:22312]

Sub-pathway: L-methionine from S-methyl-5-thio-alpha-D-ribose 1-phosphate
Step 1 of 6: S-methyl-5-thioribose-1-phosphate isomerase (EC 5.3.1.23). Genes: mtnA (SAMN05518846_11482, A0A1I3ZZT7)
  5-(methylsulfanyl)-alpha-D-ribose 1-phosphate = 5-(methylsulfanyl)-D-ribulose 1-phosphate [RHEA:19989]
Step 2 of 6: methylthioribulose 1-phosphate dehydratase (EC 4.2.1.109). Genes: mtnB (SAMN05518846_11474, A0A1I3ZZI6)
  5-(methylsulfanyl)-D-ribulose 1-phosphate = 5-methylsulfanyl-2,3-dioxopentyl phosphate + H2O [RHEA:15549]
Step 4 of 6: 2-hydroxy-3-keto-5-methylthiopentenyl-1-phosphate phosphatase (EC 3.1.3.87). Genes: mtnX (SAMN05518846_11475, A0A1I3ZZF5)
  2-hydroxy-5-methylsulfanyl-3-oxopent-1-enyl phosphate + H2O = 1,2-dihydroxy-5-(methylsulfanyl)pent-1-en-3-one + phosphate [RHEA:14481]

Not placed at a step:
Other members. Genes: SAMN05518846_107224 (A0A1I3VX53)
